AGORA2 Citrobacter freundii FDAARGOS 73: Tyrosine metabolism
Organism: Citrobacter freundii FDAARGOS 73
3 reactions and 7 genes.

1. prephenate dehydrogenase, EC 1.3.1.12
   Nicotinamide adenine dinucleotide + Prephenate => 3-(4-hydroxyphenyl)pyruvate + Carbon dioxide + Nicotinamide adenine dinucleotide - reduced  (cytosol)
   Genes: Citrobacter_freundii_FDAARGOS_73__.RAST.CDS.2908

2. Tyrosine Transaminase, EC 2.6.1.1, 2.6.1.5, 2.6.1.57, 2.6.1.9
   2-Oxoglutarate + L-tyrosine <=> 3-(4-hydroxyphenyl)pyruvate + L-glutamate  (cytosol)
   Genes: (Citrobacter_freundii_FDAARGOS_73__.RAST.CDS.581 or Citrobacter_freundii_FDAARGOS_73__.RAST.CDS.404 or Citrobacter_freundii_FDAARGOS_73__.RAST.CDS.4616 or Citrobacter_freundii_FDAARGOS_73__.RAST.CDS.1024) or Citrobacter_freundii_FDAARGOS_73__.RAST.CDS.4642 or (unknown gene and Citrobacter_freundii_FDAARGOS_73__.RAST.CDS.2312)

3. PrephenateNADP+ oxidoreductase(decarboxylating), EC 1.3.1.13
   Nicotinamide adenine dinucleotide phosphate + Prephenate => 3-(4-hydroxyphenyl)pyruvate + Carbon dioxide + Nicotinamide adenine dinucleotide phosphate - reduced  (cytosol)
   Genes: Citrobacter_freundii_FDAARGOS_73__.RAST.CDS.2908

Genes: Citrobacter_freundii_FDAARGOS_73__.RAST.CDS.2908, Citrobacter_freundii_FDAARGOS_73__.RAST.CDS.581, Citrobacter_freundii_FDAARGOS_73__.RAST.CDS.404, Citrobacter_freundii_FDAARGOS_73__.RAST.CDS.4616, Citrobacter_freundii_FDAARGOS_73__.RAST.CDS.1024, Citrobacter_freundii_FDAARGOS_73__.RAST.CDS.4642, Citrobacter_freundii_FDAARGOS_73__.RAST.CDS.2312